MapMan bin: Cell cycle organisation > mitosis and meiosis > chromosome segregation > kinetochore proteins > kinetochore assembly protein (CENP-C)
Species: Vanilla planifolia
Database: MapMan bin assignment (PLAZA 5.0)
Identifier: 13.3.2.3.1
Parent bin: Cell cycle organisation > mitosis and meiosis > chromosome segregation > kinetochore proteins

Genes assigned to this bin (1):
- HPP92_017895
